Organism: Evansella cellulosilytica DSM 2522. Proteins placed by automatic annotation (unreviewed entries).

Sub-pathway: AMP from ADP
Step 1 of 1: adenylate kinase (EC 2.7.4.3). Genes: adk (Bcell_0143, E6TT93)
  AMP + ATP = 2 ADP [RHEA:12973]

Sub-pathway: AMP from adenine
Step 1 of 1: adenine phosphoribosyltransferase (EC 2.4.2.7). Genes: apt (Bcell_1507, E6TV86)
  AMP + diphosphate = 5-phospho-alpha-D-ribose 1-diphosphate + adenine [RHEA:16609]

Pathway: AMP biosynthesis via salvage pathway (purine metabolism) in Evansella cellulosilytica DSM 2522.
